Ribosome 50S subunit in Candidatus Vidania fulgoroideae OLIH

Genome GCA_003391315.1 (Betaproteobacteria); 19 of 33 orthologous groups present.

- RplA, Ribosomal protein L1 (COG0081): C9I84_004 (AXN02412.1, 201 aa)
- RplB, Ribosomal protein L2 (COG0090): C9I84_157 (AXN02539.1, 227 aa)
- RplC, Ribosomal protein L3 (COG0087): C9I84_154 (AXN02536.1, 176 aa)
- RplD, Ribosomal protein L4 (COG0088): C9I84_155 (AXN02537.1, 163 aa)
- RplE, Ribosomal protein L5 (COG0094): C9I84_165 (AXN02547.1, 181 aa)
- RplF, Ribosomal protein L6P/L9E (COG0097): C9I84_168 (AXN02550.1, 175 aa)
- RplK, Ribosomal protein L11 (COG0080): C9I84_003 (AXN02411.1, 142 aa)
- RplL, Ribosomal protein L7/L12 (COG0222): C9I84_006 (AXN02414.1, 126 aa)
- RplM, Ribosomal protein L13 (COG0102): C9I84_020 (AXN02427.1, 107 aa)
- RplN, Ribosomal protein L14 (COG0093): C9I84_163 (AXN02545.1, 132 aa)
- RplO, Ribosomal protein L15 (COG0200): C9I84_171 (AXN02553.1, 106 aa)
- RplP, Ribosomal protein L16/L10AE (COG0197): C9I84_161 (AXN02543.1, 129 aa)
- RplR, Ribosomal protein L18 (COG0256): C9I84_169 (AXN02551.1, 116 aa)
- RplT, Ribosomal protein L20 (COG0292): C9I84_101 (AXN02493.1, 119 aa)
- RplY, Ribosomal protein L25 (general stress protein Ctc) (COG1825): C9I84_029 (AXN02435.1, 158 aa)
- RpmA, Ribosomal protein L27 (COG0211): C9I84_143 (AXN02530.1, 87 aa)
- RpmG, Ribosomal protein L33 (COG0267): C9I84_040 (AXN02445.1, 53 aa)
- RpmH, Ribosomal protein L34 (COG0230): C9I84_130 (AXN02517.1, 37 aa)
- RpmJ, Ribosomal protein L36 (COG0257): C9I84_173 (AXN02555.1, 37 aa)
Not found in this genome: RplI (COG0359), RplJ (COG0244), RplQ (COG0203), RplS (COG0335), RplU (COG0261), RplV (COG0091), RplW (COG0089), RplX (COG0198), RpmB (COG0227), RpmC (COG0255), RpmD (COG1841), RpmE (COG0254), RpmF (COG0333), RpmI (COG0291)
